A KEGG organism pathway
Organism: Microbacterium resistens (Prokaryotes > Bacteria > Actinomycetota > Microbacterium)
Derived from the reference map by orthology, which does not show that the pathway is active here.

[Reaction sequence 1]
1) Acetyl-CoA + Oxaloacetate <=> Citrate. Citrate + CoA <=> Acetyl-CoA + H2O + Oxaloacetate (R00351, EC 2.3.3.1, 2.3.3.5). Catalysed by citrate synthase: K8F61_01335, K8F61_04690, K8F61_04695; 2-methylcitrate synthase: K8F61_15695.
2) Citrate <=> Isocitrate. Citrate <=> cis-Aconitate + H2O (R01325, EC 4.2.1.3). Catalysed by aconitate hydratase A / 2-methylisocitrate dehydratase: K8F61_04700. Then: Isocitrate <=> cis-Aconitate + H2O (R01900, EC 4.2.1.3). Catalysed by aconitate hydratase A / 2-methylisocitrate dehydratase: K8F61_04700. Alternatively: Citrate <=> Isocitrate (R01324, EC 4.2.1.3). Catalysed by aconitate hydratase A / 2-methylisocitrate dehydratase: K8F61_04700.
3) Isocitrate => 2-Oxoglutarate. Isocitrate + NADP+ <=> Oxalosuccinate + NADPH + H+ (R01899, EC 1.1.1.42). Catalysed by isocitrate dehydrogenase: K8F61_08865. Then: Oxalosuccinate <=> 2-Oxoglutarate + CO2 (R00268, EC 1.1.1.42). Catalysed by isocitrate dehydrogenase: K8F61_08865. Alternatively: Isocitrate + NADP+ <=> 2-Oxoglutarate + CO2 + NADPH + H+ (R00267, EC 1.1.1.42). Catalysed by isocitrate dehydrogenase: K8F61_08865.
4) 2-Oxoglutarate + Enzyme N6-(lipoyl)lysine => [Dihydrolipoyllysine-residue succinyltransferase] S-succinyldihydrolipoyllysine. 2-Oxoglutarate + Thiamin diphosphate <=> 3-Carboxy-1-hydroxypropyl-ThPP + CO2 (R00621, EC 1.2.4.2). Catalysed by multifunctional 2-oxoglutarate metabolism enzyme: K8F61_07675. Then: 3-Carboxy-1-hydroxypropyl-ThPP + Enzyme N6-(lipoyl)lysine <=> [Dihydrolipoyllysine-residue succinyltransferase] S-succinyldihydrolipoyllysine + Thiamin diphosphate (R03316, EC 1.2.4.2). Catalysed by multifunctional 2-oxoglutarate metabolism enzyme: K8F61_07675. Alternatively: 2-Oxoglutarate + Enzyme N6-(lipoyl)lysine <=> [Dihydrolipoyllysine-residue succinyltransferase] S-succinyldihydrolipoyllysine + CO2 (R01700, EC 1.2.4.2). Catalysed by multifunctional 2-oxoglutarate metabolism enzyme: K8F61_07675.
5) [Dihydrolipoyllysine-residue succinyltransferase] S-succinyldihydrolipoyllysine <=> Succinyl-CoA + Enzyme N6-(dihydrolipoyl)lysine. Succinyl-CoA + Enzyme N6-(dihydrolipoyl)lysine <=> CoA + [Dihydrolipoyllysine-residue succinyltransferase] S-succinyldihydrolipoyllysine (R02570, EC 2.3.1.61). Catalysed by multifunctional 2-oxoglutarate metabolism enzyme: K8F61_07675.
6) Enzyme N6-(dihydrolipoyl)lysine <=> Enzyme N6-(lipoyl)lysine. Enzyme N6-(dihydrolipoyl)lysine + NAD+ <=> Enzyme N6-(lipoyl)lysine + NADH + H+ (R07618, EC 1.8.1.4). Catalysed by dihydrolipoyl dehydrogenase: lpdA (K8F61_02360), lpdA (K8F61_04805).
7) Succinyl-CoA <=> Succinate. ATP + Succinate + CoA <=> ADP + Orthophosphate + Succinyl-CoA (R00405, EC 6.2.1.5). Catalysed by succinyl-CoA synthetase alpha subunit: sucD (K8F61_08940); succinyl-CoA synthetase beta subunit: sucC (K8F61_08945).
8) Succinate <=> Fumarate. Quinone + Succinate <=> Hydroquinone + Fumarate (R02164, EC 1.3.5.1). Catalysed by succinate dehydrogenase flavoprotein subunit: sdhA (K8F61_08270), K8F61_08440; succinate dehydrogenase iron-sulfur subunit: K8F61_08275; succinate dehydrogenase cytochrome b subunit: sdhC (K8F61_08260); succinate dehydrogenase membrane anchor subunit: K8F61_08265.
9) Fumarate <=> (S)-Malate. (S)-Malate <=> Fumarate + H2O (R01082, EC 4.2.1.2). Catalysed by fumarate hydratase, class II: K8F61_01005.
10) (S)-Malate => Oxaloacetate. (S)-Malate + NAD+ <=> Oxaloacetate + NADH + H+ (R00342, EC 1.1.1.37). Catalysed by malate dehydrogenase: K8F61_11330. Alternatively: (S)-Malate + Quinone <=> Oxaloacetate + Hydroquinone (R00361, EC 1.1.5.4). Catalysed by malate dehydrogenase (quinone): K8F61_18375.

[Reaction sequence 2]
1) Pyruvate + Thiamin diphosphate => 2-(alpha-Hydroxyethyl)thiamine diphosphate. Pyruvate + Thiamin diphosphate <=> 2-(alpha-Hydroxyethyl)thiamine diphosphate + CO2 (R00014, EC 1.2.4.1). Catalysed by pyruvate dehydrogenase E1 component: aceE (K8F61_05370), K8F61_09030, aceE (K8F61_18190).
2) 2-(alpha-Hydroxyethyl)thiamine diphosphate + Enzyme N6-(lipoyl)lysine <=> [Dihydrolipoyllysine-residue acetyltransferase] S-acetyldihydrolipoyllysine + Thiamin diphosphate (R03270, EC 1.2.4.1). Catalysed by pyruvate dehydrogenase E1 component: aceE, K8F61_09030.
3) [Dihydrolipoyllysine-residue acetyltransferase] S-acetyldihydrolipoyllysine <=> Acetyl-CoA + Enzyme N6-(dihydrolipoyl)lysine. Acetyl-CoA + Enzyme N6-(dihydrolipoyl)lysine <=> CoA + [Dihydrolipoyllysine-residue acetyltransferase] S-acetyldihydrolipoyllysine (R02569, EC 2.3.1.12). Catalysed by pyruvate dehydrogenase E2 component (dihydrolipoyllysine-residue acetyltransferase): sucB (K8F61_04810).
Alternative to steps 1-3: Pyruvate => Acetyl-CoA. Pyruvate + CoA + NAD+ <=> Acetyl-CoA + CO2 + NADH + H+ (R00209, EC 1.2.1.104). Catalysed by pyruvate dehydrogenase E1 component: aceE, K8F61_09030; dihydrolipoyl dehydrogenase: lpdA; pyruvate dehydrogenase E2 component (dihydrolipoyllysine-residue acetyltransferase): sucB.
4) Enzyme N6-(dihydrolipoyl)lysine <=> Enzyme N6-(lipoyl)lysine. Reaction R07618 (lpdA), as in step 6 of reaction sequence 1.

[Further reactions]
Oxaloacetate => Phosphoenolpyruvate. GTP + Oxaloacetate <=> GDP + Phosphoenolpyruvate + CO2 (R00431, EC 4.1.1.32). Catalysed by phosphoenolpyruvate carboxykinase (GTP): K8F61_08380.
Oxaloacetate => Phosphoenolpyruvate. ITP + Oxaloacetate <=> IDP + Phosphoenolpyruvate + CO2 (R00726, EC 4.1.1.32). Catalysed by phosphoenolpyruvate carboxykinase (GTP): K8F61_08380.
Pyruvate => Oxaloacetate. ATP + Pyruvate + HCO3- <=> ADP + Orthophosphate + Oxaloacetate (R00344, EC 6.4.1.1). Catalysed by pyruvate carboxylase: K8F61_02385.

The pathway described above: Citrate cycle (TCA cycle) - Microbacterium resistens
KEGG pathway mrn00020
Class: Metabolism > Carbohydrate metabolism

[Modules complete in this genome]
Citrate cycle, first carbon oxidation, oxaloacetate => 2-oxoglutarate (M00010)
Citrate cycle, second carbon oxidation, 2-oxoglutarate => oxaloacetate (M00011)
Gluconeogenesis, oxaloacetate => fructose-6P (M00003)
Citrate cycle (TCA cycle, Krebs cycle) (M00009)
Pyruvate oxidation, pyruvate => acetyl-CoA (M00307)
Methylcitrate cycle (M00982)
